Pathway: Pantothenate and CoA biosynthesis - Parasphingopyxis sp. CP4
KEGG pathway parp00770
Organism: Parasphingopyxis sp. CP4 (Prokaryotes > Bacteria > Alphaproteobacteria > Parasphingopyxis)
The steps and any description are KEGG's general ones. This genome's genes are matched to them by orthology.
Class: Metabolism > Metabolism of cofactors and vitamins

[Coenzyme A biosynthesis, pantothenate => CoA (module M00120, complete in this genome)]
(1) Pantothenate => D-4'-Phosphopantothenate. ATP + Pantothenate <=> ADP + D-4'-Phosphopantothenate (R03018, EC 2.7.1.33). Catalysed by type III pantothenate kinase: HFP51_05505.
(2) D-4'-Phosphopantothenate => (R)-4'-Phosphopantothenoyl-L-cysteine. CTP + D-4'-Phosphopantothenate + L-Cysteine <=> CMP + Diphosphate + (R)-4'-Phosphopantothenoyl-L-cysteine (R04231, EC 6.3.2.5). Catalysed by phosphopantothenoylcysteine decarboxylase / phosphopantothenate---cysteine ligase: coaBC (HFP51_05840).
(3) (R)-4'-Phosphopantothenoyl-L-cysteine => Pantetheine 4'-phosphate. (R)-4'-Phosphopantothenoyl-L-cysteine <=> Pantetheine 4'-phosphate + CO2 (R03269, EC 4.1.1.36). Catalysed by phosphopantothenoylcysteine decarboxylase / phosphopantothenate---cysteine ligase: coaBC.
(4) Pantetheine 4'-phosphate <=> Dephospho-CoA. ATP + Pantetheine 4'-phosphate <=> Diphosphate + Dephospho-CoA (R03035, EC 2.7.7.3). Catalysed by pantetheine-phosphate adenylyltransferase: coaD (HFP51_02135).
(5) Dephospho-CoA => CoA. ATP + Dephospho-CoA <=> ADP + CoA (R00130, EC 2.7.1.24). Catalysed by dephospho-CoA kinase: HFP51_11220.

[Pantothenate biosynthesis, valine/L-aspartate => pantothenate (module M00119, partly present)]
(1) L-Valine <=> 3-Methyl-2-oxobutanoic acid. L-Valine + 2-Oxoglutarate <=> 3-Methyl-2-oxobutanoic acid + L-Glutamate (R01214, EC 2.6.1.42). Catalysed by branched-chain amino acid aminotransferase: HFP51_01690, HFP51_14190.
(2) 3-Methyl-2-oxobutanoic acid => 2-Dehydropantoate. 5,10-Methylenetetrahydrofolate + 3-Methyl-2-oxobutanoic acid + H2O <=> Tetrahydrofolate + 2-Dehydropantoate (R01226, EC 2.1.2.11). Catalysed by 3-methyl-2-oxobutanoate hydroxymethyltransferase: panB (HFP51_14465).
(3) 2-Dehydropantoate <=> (R)-Pantoate. Reaction R02472. No gene is listed for this step.
(4) New starting compound: L-Aspartate => beta-Alanine. Reaction R00489. No gene is listed for this step.
(5) (R)-Pantoate + beta-Alanine => Pantothenate. ATP + (R)-Pantoate + beta-Alanine <=> AMP + Diphosphate + Pantothenate (R02473, EC 6.3.2.1). Catalysed by pantoate--beta-alanine ligase: HFP51_09115.

[Further reactions]
- 3-Aminopropanal => beta-Alanine. 3-Aminopropanal + NAD+ + H2O <=> beta-Alanine + NADH + H+ (R00904, EC 1.2.1.3). Catalysed by aldehyde dehydrogenase (NAD+): HFP51_01500.
- Pantetheine 4'-phosphate <=> Dephospho-CoA. Dephospho-CoA + H2O <=> Pantetheine 4'-phosphate + AMP (R03036, EC 3.6.1.9). Catalysed by nucleoside triphosphate diphosphatase: mazG (HFP51_04450).
- CoA + Apo-[acyl-carrier protein] => Acyl-carrier protein + Adenosine 3',5'-bisphosphate. CoA + Apo-[acyl-carrier protein] <=> Adenosine 3',5'-bisphosphate + Acyl-carrier protein (R01625, EC 2.7.8.7). Catalysed by holo-[acyl-carrier protein] synthase: HFP51_09090.
- Pyruvate => (S)-2-Acetolactate. (S)-2-Acetolactate + CO2 <=> 2 Pyruvate (R00226, EC 2.2.1.6). Catalysed by acetolactate synthase I/II/III large subunit: ilvB (HFP51_03055), HFP51_03420, HFP51_07065; acetolactate synthase I/III small subunit: ilvN (HFP51_03050).
- (S)-2-Acetolactate => (R)-2,3-Dihydroxy-3-methylbutanoate. (R)-2,3-Dihydroxy-3-methylbutanoate + NADP+ <=> (S)-2-Acetolactate + NADPH + H+ (R04439, EC 1.1.1.86). Catalysed by ketol-acid reductoisomerase: ilvC (HFP51_03040).
- (R)-2,3-Dihydroxy-3-methylbutanoate => 3-Methyl-2-oxobutanoic acid. (R)-2,3-Dihydroxy-3-methylbutanoate <=> 3-Methyl-2-oxobutanoic acid + H2O (R04441, EC 4.2.1.9). Catalysed by dihydroxy-acid dehydratase: ilvD (HFP51_05265).
- Pantetheine => Pantetheine 4'-phosphate. ATP + Pantetheine <=> ADP + Pantetheine 4'-phosphate (R02971, EC 2.7.1.33). Catalysed by type III pantothenate kinase: HFP51_05505.
- N-((R)-Pantothenoyl)-L-cysteine => (R)-4'-Phosphopantothenoyl-L-cysteine. ATP + N-((R)-Pantothenoyl)-L-cysteine <=> ADP + (R)-4'-Phosphopantothenoyl-L-cysteine (R04391, EC 2.7.1.33). Catalysed by type III pantothenate kinase: HFP51_05505.

[Compounds on the reference map, across all species]
CoA; Pyruvate; L-Aspartate; Adenosine 3',5'-bisphosphate; L-Cysteine; beta-Alanine; Uracil; 3-Methyl-2-oxobutanoic acid; L-Valine; Acyl-carrier protein; 5,6-Dihydrouracil; (R)-Pantoate; Spermine; Pantetheine; Pantothenate; Dephospho-CoA; 2-Dehydropantoate; (R)-4-Dehydropantoate; (R)-3,3-Dimethylmalate; Pantetheine 4'-phosphate; 3-Ureidopropionate; D-4'-Phosphopantothenate; Apo-[acyl-carrier protein]; N-((R)-Pantothenoyl)-L-cysteine; (R)-2,3-Dihydroxy-3-methylbutanoate; (R)-4'-Phosphopantothenoyl-L-cysteine; 3-Aminopropanal; Pantothenol; (S)-2-Acetolactate; (R)-4-Phosphopantoate

[Modules complete in this genome]
- Valine/isoleucine biosynthesis, pyruvate => valine / 2-oxobutanoate => isoleucine (M00019)
- Coenzyme A biosynthesis, pantothenate => CoA (M00120)

[Related pathways]
- Glycolysis / Gluconeogenesis; Pyrimidine metabolism; Alanine, aspartate and glutamate metabolism; Cysteine and methionine metabolism; Arginine and proline metabolism; beta-Alanine metabolism; Propanoate metabolism
